Organism: Pseudogymnoascus destructans 20631-21. Proteins placed by automatic annotation (unreviewed entries).

Sub-pathway: acetoacetate from (S)-3-hydroxy-3-methylglutaryl-CoA
Step 1 of 1: hydroxymethylglutaryl-CoA lyase (EC 4.1.3.4). Genes: GMDG_05555 (L8FQ08)
  (3S)-3-hydroxy-3-methylglutaryl-CoA = acetoacetate + acetyl-CoA [RHEA:24404]

Pathway: (S)-3-hydroxy-3-methylglutaryl-CoA degradation (metabolic intermediate metabolism) in Pseudogymnoascus destructans 20631-21.
